EMBL GEMs Aliagarivorans marinus DSM 23064: Nucleotides
Organism: Aliagarivorans marinus DSM 23064
3 reactions and 3 genes.
The model file names no subsystems; reactions are grouped by the subsystem or pathway that their identifiers have in BiGG, VMH, KEGG or MetaCyc, so a group may be only a fragment of its pathway.

- CMP + CTP ⇌ 2 CDP in the cytosol. Adenylate kinase, encoded by WP_026960539.1.
- CTP + DCMP ⇌ CDP + DCDP in the cytosol. Adenylate kinase, encoded by WP_026960539.1.
- ATP + H+ + Sulfate → Adenosine 5'-phosphosulfate + Diphosphate in the cytosol. Sulfate adenylyltransferase (EC 2.7.7.4), encoded by WP_026972644.1 and WP_026972645.1.